Organism: Cruoricaptor ignavus M1214, genome GCF_014961145.1 (Bacteroidota); 14 of 15 orthologous groups of one pathway present.

- NuoB, NADH:ubiquinone oxidoreductase 20 kD subunit (chain B) or related Fe-S oxidoreductase (COG0377; EC 7.1.1.2): IMZ16_RS08700 (WP_193439713.1, 185 aa)
- NuoD, NADH:ubiquinone oxidoreductase 49 kD subunit (chain D) (COG0649; EC 7.1.1.2): IMZ16_RS08690 (WP_193439711.1, 407 aa)
- NuoK, NADH:ubiquinone oxidoreductase subunit 11 or 4L (chain K) (COG0713; EC 7.1.1.2): IMZ16_RS08645 (WP_073178893.1, 109 aa)
- NuoA, NADH:ubiquinone oxidoreductase subunit 3 (chain A) (COG0838; EC 7.1.1.2): IMZ16_RS08705 (WP_193439714.1, 123 aa)
- NuoJ, NADH:ubiquinone oxidoreductase subunit 6 (chain J) (COG0839; EC 7.1.1.2): IMZ16_RS08650 (WP_193439704.1, 164 aa)
- NuoC, NADH:ubiquinone oxidoreductase 27 kD subunit (chain C) (COG0852; EC 7.1.1.2): IMZ16_RS08695 (WP_193439712.1, 164 aa)
- NuoH, NADH:ubiquinone oxidoreductase subunit 1 (chain H) (COG1005; EC 7.1.1.2): IMZ16_RS08660 (WP_193439706.1, 354 aa)
- NuoN, NADH:ubiquinone oxidoreductase subunit 2 (chain N) (COG1007; EC 7.1.1.2): IMZ16_RS08630 (WP_193439701.1, 458 aa)
- NuoM, NADH:ubiquinone oxidoreductase subunit 4 (chain M) (COG1008; EC 7.1.1.2): IMZ16_RS08635 (WP_193439702.1, 503 aa)
- NuoL, Membrane H+-translocase/NADH:ubiquinone oxidoreductase subunit 5 (chain L)/Multisubunit Na+/H+ antiporter, MnhA subunit (COG1009; EC 7.1.1.2): IMZ16_RS08640 (WP_193439703.1, 637 aa)
- NuoG, NADH dehydrogenase/NADH:ubiquinone oxidoreductase 75 kD subunit (chain G) (COG1034; EC 7.1.1.2): IMZ16_RS08665 (WP_193439707.1, 340 aa)
- NuoI, Formate hydrogenlyase subunit 6/NADH:ubiquinone oxidoreductase 23 kD subunit (chain I) (COG1143; EC 7.1.1.2): IMZ16_RS08655 (WP_193439705.1, 184 aa)
- NuoF, NADH:ubiquinone oxidoreductase, NADH-binding 51 kD subunit (chain F) (COG1894; EC 7.1.1.2): IMZ16_RS08670 (WP_193439708.1, 452 aa)
- NuoE, NADH:ubiquinone oxidoreductase 24 kD subunit (chain E) (COG1905; EC 7.1.1.2): IMZ16_RS08685 (WP_193439710.1, 168 aa)
Not found in this genome: NDUFA12 (COG3761)

Pathway or system: NADH dehydrogenase.
